Pathway: beta-Lactam resistance - Actinokineospora auranticolor
KEGG pathway aaur01501
Organism: Actinokineospora auranticolor (Prokaryotes > Bacteria > Actinomycetota > Actinokineospora)
Derived from the reference map by orthology, which does not show that the pathway is active here.
Only part of this genome's gene assignments is listed here.
Class: Human Diseases > Drug resistance: antimicrobial

[Interactions and regulation (reference wiring, genes placed by orthology)]
bla inhibits beta-Lactam antibiotics.

[Genes]
bla (V5P93_004568): beta-lactamase class A [K17836; EC 3.5.2.6]
